Glycogen biosynthesis in Falcunculus frontatus

Class: Glycan biosynthesis. Proteins placed by automatic annotation (unreviewed entries).

Member: glycogen(starch) synthase (EC 2.4.1.11). Genes: Gys2 (FALFRO_R06723, A0A7K6LHT1)
  [(1->4)-alpha-D-glucosyl](n) + UDP-alpha-D-glucose = [(1->4)-alpha-D-glucosyl](n+1) + UDP + H(+) [RHEA:18549]
Member: UTP--glucose-1-phosphate uridylyltransferase (EC 2.7.7.9). Genes: Ugp2 (FALFRO_R02313, A0A7K6LNF4)
  alpha-D-glucose 1-phosphate + UTP + H(+) = UDP-alpha-D-glucose + diphosphate [RHEA:19889]
